# Carbon fixation pathways in prokaryotes - Metallosphaera javensis
KEGG pathway mjn00720
Organism: Metallosphaera javensis (Prokaryotes > Archaea > Thermoproteota > Metallosphaera)
Derived from the reference map by orthology, which does not show that the pathway is active here.
Class: Metabolism > Energy metabolism

Carbon fixation is an important pathway for autotrophs living in various environments. Plants and cyanobacteria fix CO2 as organic compounds using solar energy mainly by the reductive pentose phosphate cycle (also called Calvin cycle, Calvin-Benson cycle, or Calvin-Benson-Bassham cycle). There are, at least, five additional carbon fixation pathways known to exist in autotrophic bacteria and archaea, which differ in reducing compounds, energy source, and oxygen sensitivity of enzymes. (i) The reductive citric acid cycle (Arnon-Buchanan cycle) is found in microaerophiles and anaerobes, such as green sulfur bacteria. In one complete turn of this cycle, four molecules of CO2 are fixed by the enzymes that are sensitive to oxygen, resulting in the production of one molecule of oxaloacetate, which is itself an intermediate of the cycle. (ii) The reductive acetyl-CoA pathway (Wood-Ljungdahl pathway) is found in strictly anaerobic bacteria and archaea (Proteobacteria, Planctomycetes, Spirochaetes, and Euryarchaeota), some of which are methane-forming. A bifunctional enzyme, carbon monoxide dehydrogenase/acetyl-CoA synthase, catalyzes the reactions from CO2 to CO and from CO2 to a methyl group, and then to generate acetyl-CoA. (iii) The 3-hydroxypropionate bicycle is found in some green non-sulphur bacteria of the family Chloroflexaceae. In one complete turn of this bicycle, three molecules of bicarbonate are converted into one molecule of pyruvate. In addition, this bicycle provides the secondary benefit of useful intermediates for biosynthesis: acetyl-CoA, glyoxylate, and succinyl-CoA. (iv) The hydroxypropionate-hydroxybutyrate cycle is found in aerobic Crenarchaeota, Acidianus, Metallosphaera, and Sulfolobales. Some of the intermediates and the carboxylation reactions are the same as in the 3-hydroxypropionate bicycle. One complete turn of this cycle generates two molecules of acetyl-CoA, one of which is reutilized in the the cycle and the other is removed for cell material biosynthesis. (v) The dicarboxylate-hydroxybutyrate cycle was named after its intermediates: succinate (a kind of dicarboxylate) and hydroxybutyrate. This cycle has been found only in Ignicoccus hospitals, a strictly anaerobic hyperthermophilic archaea. Recent genome study suggests that this cycle may exist in Desulfurococcales (to which Ignicoccus belongs) and Thermoproteales (a taxon close to the origin of archaea). The first half of the cycle, from acetyl-CoA to succinate-CoA, corresponds to the reductive citric acid cycle and the latter half of the cycle, from succinate-CoA to two molecules of acetyl-CoA, corresponds to the hydroxypropionate-hydroxybutyrate cycle.

## Hydroxypropionate-hydroxybutylate cycle (module M00375, complete in this genome)
Step 1: Acetyl-CoA => Malonyl-CoA. ATP + Acetyl-CoA + HCO3- <=> ADP + Orthophosphate + Malonyl-CoA (R00742, EC 6.4.1.2). Catalysed by acetyl-CoA/propionyl-CoA carboxylase: MjAS7_0730; acetyl-CoA/propionyl-CoA carboxylase: MjAS7_2439; biotin carboxyl carrier protein: MjAS7_0731.
Step 2: Malonyl-CoA => 3-Oxopropanoate. 3-Oxopropanoate + CoA + NADP+ <=> Malonyl-CoA + NADPH + H+ (R00740, EC 1.2.1.75). Catalysed by malonyl-CoA/succinyl-CoA reductase (NADPH): MjAS7_1475.
Step 3: 3-Oxopropanoate => 3-Hydroxypropanoate. 3-Hydroxypropanoate + NADP+ <=> 3-Oxopropanoate + NADPH + H+ (R09289, EC 1.1.1.298). Catalysed by 3-hydroxypropionate dehydrogenase (NADP+): MjAS7_0293.
Step 4: 3-Hydroxypropanoate => 3-Hydroxypropionyl-CoA. 3-Hydroxypropionyl-CoA + Diphosphate + AMP <=> 3-Hydroxypropanoate + CoA + ATP (R09286, EC 6.2.1.36). Catalysed by 3-hydroxypropionyl-coenzyme A synthetase: MjAS7_2549.
Step 5: 3-Hydroxypropionyl-CoA => Propenoyl-CoA. 3-Hydroxypropionyl-CoA <=> Propenoyl-CoA + H2O (R03045, EC 4.2.1.116). Catalysed by 3-hydroxypropionyl-coenzyme A dehydratase: MjAS7_0302.
Step 6: Propenoyl-CoA => Propanoyl-CoA. Propanoyl-CoA + NADP+ <=> Propenoyl-CoA + NADPH + H+ (R00919, EC 1.3.1.84). Catalysed by acryloyl-coenzyme A reductase: MjAS7_2497.
Step 7: Propanoyl-CoA => (S)-Methylmalonyl-CoA. ATP + Propanoyl-CoA + HCO3- <=> ADP + Orthophosphate + (S)-Methylmalonyl-CoA (R01859, EC 6.4.1.3). Catalysed by acetyl-CoA/propionyl-CoA carboxylase: MjAS7_0730; acetyl-CoA/propionyl-CoA carboxylase: MjAS7_2439; biotin carboxyl carrier protein: MjAS7_0731.
Step 8: (S)-Methylmalonyl-CoA => (R)-Methylmalonyl-CoA. (R)-Methylmalonyl-CoA <=> (S)-Methylmalonyl-CoA (R02765, EC 5.1.99.1). Catalysed by methylmalonyl-CoA/ethylmalonyl-CoA epimerase: MjAS7_1402.
Step 9: (R)-Methylmalonyl-CoA <=> Succinyl-CoA (R00833, EC 5.4.99.2). Catalysed by methylmalonyl-CoA mutase, N-terminal domain: MjAS7_1401; methylmalonyl-CoA mutase, C-terminal domain: MjAS7_0357.
Step 10: Succinyl-CoA => Succinate semialdehyde. Succinyl-CoA + NADPH + H+ <=> Succinate semialdehyde + NADP+ + CoA (R09280, EC 1.2.1.76). Catalysed by malonyl-CoA/succinyl-CoA reductase (NADPH): MjAS7_1475; succinyl-CoA reductase: MjAS7_2925.
Step 11: Succinate semialdehyde => 4-Hydroxybutanoic acid. 4-Hydroxybutanoic acid + NADP+ <=> Succinate semialdehyde + H+ + NADPH (R09281, EC 1.1.1.-). Catalysed by succinate semialdehyde reductase (NADPH): MjAS7_2495.
Step 12: 4-Hydroxybutanoic acid => 4-Hydroxybutyryl-CoA. 4-Hydroxybutanoic acid + ATP + CoA <=> 4-Hydroxybutyryl-CoA + AMP + Diphosphate (R09279, EC 6.2.1.40). Catalysed by 4-hydroxybutyrate---CoA ligase (AMP-forming): MjAS7_1095; 4-hydroxybutyrate---CoA ligase (AMP-forming): MjAS7_2493; 4-hydroxybutyrate---CoA ligase (AMP-forming): MjAS7_1080.
Step 13: 4-Hydroxybutyryl-CoA => Crotonoyl-CoA. 4-Hydroxybutyryl-CoA <=> Crotonoyl-CoA + H2O (R10782, EC 4.2.1.120). Catalysed by 4-hydroxybutyryl-CoA dehydratase / vinylacetyl-CoA-Delta-isomerase: MjAS7_2228, MjAS7_2390.
Step 14: Crotonoyl-CoA => (S)-3-Hydroxybutanoyl-CoA. (S)-3-Hydroxybutanoyl-CoA <=> Crotonoyl-CoA + H2O (R03026, EC 4.2.1.17). Catalysed by enoyl-CoA hydratase / 3-hydroxyacyl-CoA dehydrogenase: MjAS7_1086, MjAS7_2494.
Step 15: (S)-3-Hydroxybutanoyl-CoA => Acetoacetyl-CoA. (S)-3-Hydroxybutanoyl-CoA + NAD+ <=> Acetoacetyl-CoA + NADH + H+ (R01975, EC 1.1.1.35). Catalysed by enoyl-CoA hydratase / 3-hydroxyacyl-CoA dehydrogenase: MjAS7_1086, MjAS7_2494.
Step 16: Acetoacetyl-CoA => Acetyl-CoA. 2 Acetyl-CoA <=> CoA + Acetoacetyl-CoA (R00238, EC 2.3.1.9). Catalysed by acetyl-CoA C-acetyltransferase: MjAS7_0890, MjAS7_0891, MjAS7_1066, MjAS7_1082, MjAS7_1422, MjAS7_2762.

## Dicarboxylate-hydroxybutyrate cycle (module M00374, partly present)
Step 1: Acetyl-CoA => Pyruvate. 2 Reduced ferredoxin + Acetyl-CoA + CO2 + 2 H+ <=> 2 Oxidized ferredoxin + Pyruvate + CoA (R01196, EC 1.2.7.1, 1.2.7.11). Catalysed by pyruvate ferredoxin oxidoreductase alpha subunit: MjAS7_0934, MjAS7_1250, MjAS7_2203; pyruvate ferredoxin oxidoreductase beta subunit: MjAS7_0935, MjAS7_1251, MjAS7_2202; pyruvate ferredoxin oxidoreductase delta subunit: MjAS7_0933, MjAS7_1249, MjAS7_2204; pyruvate ferredoxin oxidoreductase gamma subunit: MjAS7_0932, MjAS7_1248; 2-oxoglutarate/2-oxoacid ferredoxin oxidoreductase subunit alpha: MjAS7_1275; 2-oxoglutarate/2-oxoacid ferredoxin oxidoreductase subunit beta: MjAS7_1274.
Step 2: Pyruvate => Phosphoenolpyruvate. ATP + Pyruvate + H2O <=> AMP + Phosphoenolpyruvate + Orthophosphate (R00199, EC 2.7.9.2). Catalysed by pyruvate, water dikinase: MjAS7_2819.
Step 3: Phosphoenolpyruvate => Oxaloacetate. Orthophosphate + Oxaloacetate <=> H2O + Phosphoenolpyruvate + CO2 (R00345, EC 4.1.1.31). Catalysed by phosphoenolpyruvate carboxylase: MjAS7_1528.
Step 4: Oxaloacetate => (S)-Malate. (S)-Malate + NAD+ <=> Oxaloacetate + NADH + H+ (R00342, EC 1.1.1.37). Catalysed by malate dehydrogenase: MjAS7_1171.
Step 5: (S)-Malate <=> Fumarate. (S)-Malate <=> Fumarate + H2O (R01082, EC 4.2.1.2). Catalysed by fumarate hydratase, class II: MjAS7_2555.
Step 6: Fumarate <=> Succinate. Quinone + Succinate <=> Hydroquinone + Fumarate (R02164, EC 1.3.5.1). Catalysed by succinate dehydrogenase flavoprotein subunit: MjAS7_1443; succinate dehydrogenase iron-sulfur subunit: MjAS7_1442; succinate dehydrogenase cytochrome b subunit: MjAS7_1441; succinate dehydrogenase subunit D: MjAS7_1440.
Step 7: Succinate => Succinyl-CoA. ATP + Succinate + CoA <=> ADP + Orthophosphate + Succinyl-CoA (R00405, EC 6.2.1.5). Catalysed by succinyl-CoA synthetase alpha subunit: MjAS7_2679; succinyl-CoA synthetase beta subunit: MjAS7_2680.
Step 8: Succinyl-CoA => Succinate semialdehyde. Reaction R09280 (MjAS7_1475, MjAS7_2925), as in step 10 of module M00375.
Step 9: Succinate semialdehyde => 4-Hydroxybutanoic acid. Reaction R09281 (MjAS7_2495), as in step 11 of module M00375.
Step 10: 4-Hydroxybutanoic acid => 4-Hydroxybutyryl-CoA. Reaction R09279 (MjAS7_1095, MjAS7_2493, MjAS7_1080), as in step 12 of module M00375.
Step 11: 4-Hydroxybutyryl-CoA => Crotonoyl-CoA. Reaction R10782 (MjAS7_2228, MjAS7_2390), as in step 13 of module M00375.
Step 12: Crotonoyl-CoA => (S)-3-Hydroxybutanoyl-CoA. Reaction R03026 (MjAS7_1086, MjAS7_2494), as in step 14 of module M00375.
Step 13: (S)-3-Hydroxybutanoyl-CoA => Acetoacetyl-CoA. Reaction R01975 (MjAS7_1086, MjAS7_2494), as in step 15 of module M00375.
Step 14: Acetoacetyl-CoA => Acetyl-CoA. Reaction R00238 (MjAS7_0890, MjAS7_0891, MjAS7_1066, MjAS7_1082, MjAS7_1422, MjAS7_2762), as in step 16 of module M00375.

## Reductive citrate cycle (Arnon-Buchanan cycle) (module M00173, partly present)
Step 1: Acetyl-CoA => Pyruvate. Reaction R01196 (MjAS7_0934, MjAS7_1250, MjAS7_2203, MjAS7_0935, MjAS7_1251, MjAS7_2202, MjAS7_0933, MjAS7_1249, MjAS7_2204, MjAS7_0932, MjAS7_1248, MjAS7_1275, MjAS7_1274), as in step 1 of module M00374.
Step 2: Pyruvate => Phosphoenolpyruvate. Reaction R00199 (MjAS7_2819), as in step 2 of module M00374.
Step 3: Phosphoenolpyruvate => Oxaloacetate. Reaction R00345 (MjAS7_1528), as in step 3 of module M00374.
Step 4: Oxaloacetate => (S)-Malate. Reaction R00342 (MjAS7_1171), as in step 4 of module M00374.
Step 5: (S)-Malate <=> Fumarate. Reaction R01082 (MjAS7_2555), as in step 5 of module M00374.
Step 6: Fumarate <=> Succinate. Reaction R02164 (MjAS7_1443, MjAS7_1442, MjAS7_1441, MjAS7_1440), as in step 6 of module M00374.
Step 7: Succinate => Succinyl-CoA. Reaction R00405 (MjAS7_2679, MjAS7_2680), as in step 7 of module M00374.
Step 8: Succinyl-CoA => 2-Oxoglutarate. 2 Reduced ferredoxin + Succinyl-CoA + CO2 + 2 H+ <=> 2 Oxidized ferredoxin + 2-Oxoglutarate + CoA (R01197, EC 1.2.7.11, 1.2.7.3). Catalysed by 2-oxoglutarate/2-oxoacid ferredoxin oxidoreductase subunit alpha: MjAS7_1275; 2-oxoglutarate/2-oxoacid ferredoxin oxidoreductase subunit beta: MjAS7_1274.
Step 9: 2-Oxoglutarate => Isocitrate. Isocitrate + NADP+ <=> 2-Oxoglutarate + CO2 + NADPH + H+ (R00267, EC 1.1.1.42). Catalysed by isocitrate dehydrogenase: MjAS7_1469.
Step 10: Isocitrate => cis-Aconitate. Isocitrate <=> cis-Aconitate + H2O (R01900, EC 4.2.1.3). Catalysed by aconitate hydratase: MjAS7_2561.
Step 11: cis-Aconitate => Citrate. Citrate <=> cis-Aconitate + H2O (R01325, EC 4.2.1.3). Catalysed by aconitate hydratase: MjAS7_2561.
Step 12: Citrate => (3S)-Citryl-CoA. Reaction R01322. No gene is listed for this step.
Step 13: (3S)-Citryl-CoA => Oxaloacetate + Acetyl-CoA. Reaction R00354. No gene is listed for this step.

## Further reactions
- L-erythro-3-Methylmalyl-CoA => 2-Methylfumaryl-CoA. L-erythro-3-Methylmalyl-CoA <=> 2-Methylfumaryl-CoA + H2O (R05076, EC 4.2.1.148). Catalysed by 2-methylfumaryl-CoA hydratase: MjAS7_2224.
- Acetate => Acetyl-CoA. ATP + Acetate + CoA <=> AMP + Diphosphate + Acetyl-CoA (R00235, EC 6.2.1.1). Catalysed by acetyl-CoA synthetase: MjAS7_0887, MjAS7_2346, MjAS7_2413.

## Compounds on the reference map, across all species
CO2; Pyruvate; Acetyl-CoA; 2-Oxoglutarate; Acetate; Oxaloacetate; Succinate; Glyoxylate; Formate; Phosphoenolpyruvate; Malonyl-CoA; Succinyl-CoA; Propanoyl-CoA; Tetrahydrofolate; Fumarate; 5,10-Methylenetetrahydrofolate; (S)-Malate; Citrate; 3-Oxopropanoate; Acetyl phosphate; Succinate semialdehyde; 10-Formyltetrahydrofolate; CO; HCO3-; Isocitrate; Acetoacetyl-CoA; cis-Aconitate; 5-Methyltetrahydrofolate; 5,10-Methenyltetrahydrofolate; (3S)-Citryl-CoA; (S)-Methylmalonyl-CoA; Crotonoyl-CoA; Propenoyl-CoA; 4-Hydroxybutanoic acid; (3S)-Citramalyl-CoA; 3-Hydroxypropanoate; (S)-3-Hydroxybutanoyl-CoA; (R)-Methylmalonyl-CoA; L-Malyl-CoA; 3-Hydroxypropionyl-CoA; L-erythro-3-Methylmalyl-CoA; 2-Methylfumaryl-CoA; 4-Hydroxybutyryl-CoA; 3-Methylfumaryl-CoA

## Modules complete in this genome
- Hydroxypropionate-hydroxybutylate cycle (M00375)

## Related pathways
- Carbon fixation by Calvin cycle
